RNA polymerase - Dermabacter jinjuensis
KEGG pathway djj03020
Organism: Dermabacter jinjuensis (Prokaryotes > Bacteria > Actinomycetota > Dermabacter)
Projected from a reference pathway through KEGG orthologs, so not all of it need apply to this organism.
Class: Genetic Information Processing > Transcription

## Genes
rpoB (COP05_08260): DNA-directed RNA polymerase subunit beta [K03043; EC 2.7.7.6]
COP05_08060: DNA-directed RNA polymerase subunit alpha [K03040; EC 2.7.7.6]
COP05_05130: DNA-directed RNA polymerase subunit omega [K03060; EC 2.7.7.6]
